Organism: Tengunoibacter tsumagoiensis. Proteins placed by automatic annotation (unreviewed entries).

Sub-pathway: 2-amino-4-hydroxy-6-hydroxymethyl-7,8-dihydropteridine diphosphate from 7,8-dihydroneopterin triphosphate
Step 4 of 4: 2-amino-4-hydroxy-6-hydroxymethyldihydropteridine diphosphokinase (EC 2.7.6.3). Genes: KTT_28880 (A0A402A1V4)
  6-hydroxymethyl-7,8-dihydropterin + ATP = (7,8-dihydropterin-6-yl)methyl diphosphate + AMP + H(+) [RHEA:11412]

Pathway: tetrahydrofolate biosynthesis (cofactor biosynthesis) in Tengunoibacter tsumagoiensis.
